# Protein translocation > mitochondrion > outer mitochondrion membrane TOM translocation system > component Tom20

Organism: Tarenaya hassleriana
Source: MapMan bin assignment (PLAZA 5.0)

Genes assigned to this bin (3):
- THA.LOC104825623
- THA.LOC104807579
- THA.LOC104825510

Identifier: 23.2.1.5
Parent bin: Protein translocation > mitochondrion > outer mitochondrion membrane TOM translocation system
